# RNA polymerase - Sulfurovum mangrovi
KEGG pathway smab03020
Organism: Sulfurovum mangrovi (Prokaryotes > Bacteria > Campylobacterota > Sulfurovum)
Projected from a reference pathway through KEGG orthologs, so not all of it need apply to this organism.
Class: Genetic Information Processing > Transcription

## Genes
- rpoB (LN246_00795): DNA-directed RNA polymerase subunit beta [K03043; EC 2.7.7.6]
- rpoC (LN246_00800): DNA-directed RNA polymerase subunit beta' [K03046; EC 2.7.7.6]
- LN246_12405: DNA-directed RNA polymerase subunit alpha [K03040; EC 2.7.7.6]
- LN246_09860: DNA-directed RNA polymerase subunit omega [K03060; EC 2.7.7.6]
